A KEGG organism pathway
Organism: Mycobacterium intracellulare MOTT-02 (Prokaryotes > Bacteria > Actinomycetota > Mycobacterium)
The steps and any description are KEGG's general ones. This genome's genes are matched to them by orthology.

Reaction sequence 1
1. Nitrate => Nitrite. Nitrite + Acceptor + H2O <=> Nitrate + Reduced acceptor (R00798, EC 1.7.99.-). Catalysed by nitrate reductase / nitrite oxidoreductase, alpha subunit: OCO_12140; nitrate reductase / nitrite oxidoreductase, beta subunit: OCO_12150; nitrate reductase gamma subunit: OCO_12170. Alternatively: Nitrate + Hydroquinone <=> Nitrite + Quinone + H2O (R09497, EC 1.7.5.1). Catalysed by nitrate reductase / nitrite oxidoreductase, alpha subunit: OCO_12140; nitrate reductase / nitrite oxidoreductase, beta subunit: OCO_12150; nitrate reductase gamma subunit: OCO_12170.
2. Nitrite => Ammonia. Ammonia + 3 NAD+ + 2 H2O <=> Nitrite + 3 NADH + 3 H+ (R00787, EC 1.7.1.15). Catalysed by nitrite reductase (NADH) large subunit: OCO_48120; nitrite reductase (NADH) small subunit: OCO_48110.

Further reactions
  Nitric oxide => Nitrous oxide. 2 Nitric oxide + 2 Ferrocytochrome c + 2 H+ <=> Nitrous oxide + 2 Ferricytochrome c + H2O (R00294, EC 1.7.2.5). Catalysed by nitric oxide reductase subunit B: OCO_19730, OCO_38620.
  Ammonia => L-Glutamine. ATP + L-Glutamate + Ammonia <=> ADP + Orthophosphate + L-Glutamine (R00253, EC 6.3.1.2). Catalysed by glutamine synthetase: OCO_22110, OCO_22170, OCO_26590, OCO_35470.
  L-Glutamate <=> Ammonia. L-Glutamate + NAD+ + H2O <=> 2-Oxoglutarate + Ammonia + NADH + H+ (R00243, EC 1.4.1.2). Catalysed by glutamate dehydrogenase: OCO_17610.
  L-Glutamate <=> Ammonia. L-Glutamate + NADP+ + H2O <=> 2-Oxoglutarate + Ammonia + NADPH + H+ (R00248, EC 1.4.1.13). Catalysed by glutamate synthase (NADPH) large chain: OCO_01710; glutamate synthase (NADPH) small chain: OCO_01720.
  L-Glutamine => L-Glutamate. 2 L-Glutamate + NADP+ <=> L-Glutamine + 2-Oxoglutarate + NADPH + H+ (R00114, EC 1.4.1.13). Catalysed by glutamate synthase (NADPH) large chain: OCO_01710; glutamate synthase (NADPH) small chain: OCO_01720.
  CO2 => HCO3-. HCO3- + H+ <=> CO2 + H2O (R10092, EC 4.2.1.1). Catalysed by carbonic anhydrase: OCO_04740, OCO_15330.
  HCO3- + Cyanate => Carbamate. Cyanate + H+ + HCO3- <=> CO2 + Carbamate (R03546, EC 4.2.1.104). Catalysed by cyanate lyase: OCO_24890, OCO_44300.
  2-Nitropropane => Nitrite. Ethylnitronate + Oxygen + Reduced FMN <=> Acetaldehyde + Nitrite + FMN + H2O (R00025, EC 1.13.12.16). Catalysed by nitronate monooxygenase: OCO_26220, OCO_28220, OCO_33360, OCO_35000, OCO_49100.
  Nitrile => Ammonia. Nitrile + 2 H2O <=> Carboxylate + Ammonia (R00540, EC 3.5.5.1). Catalysed by nitrilase: OCO_40500.

Other genes on the map
  OCO_48020: narU [K02575]
  OCO_48070: transporter, major facilitator family protein [K02575]

Compounds on the reference map, across all species
Oxygen; CO2; Ammonia; L-Glutamate; Formate; L-Glutamine; Nitrite; Carbamoyl phosphate; Hydroxylamine; Nitrate; HCO3-; Formamide; Nitric oxide; Nitrogen; Nitrile; Nitrous oxide; Cyanate; Carbamate; Hydrazine; Nitroalkane

Name of this pathway: Nitrogen metabolism - Mycobacterium intracellulare MOTT-02
KEGG pathway mit00910
Class: Metabolism > Energy metabolism

The biological process of the nitrogen cycle is a complex interplay among different microorganisms catalyzing different reactions, where nitrogen is found in various oxidation states ranging from +5 in nitrate to -3 in ammonia. The core nitrogen cycle involves four reduction pathways and two oxidation pathways. Nitrogen fixation is the process of reducing atmospheric molecular nitrogen to ammonia, a biologically useful reduced form incorporated into amino acids and other vital compounds. The ability of fixing atmospheric nitrogen by the nitrogenase enzyme complex is present in restricted prokaryotes (diazotrophs). The other reduction pathways are assimilatory nitrate reduction and dissimilatory nitrate reduction both for conversion to ammonia, and denitrification. Denitrification is a respiration in which nitrate or nitrite is reduced as a terminal electron acceptor under low oxygen or anoxic conditions, producing gaseous nitrogen compounds (N2, NO and N2O) to the atmosphere. The two oxidation pathways are nitrification and anaerobic ammonium oxidation (anammox). Nitrification is the oxidation of ammonia (NH3) with oxygen into nitrite followed by the oxidation of nitrite into nitrate. The first step is performed by ammonia-oxidizing microorganisms (e.g., Nitrosomonas and Nitrosococcus) and the second step by nitrite-oxidizing microorganisms (e.g., Nitrobacter). Anammox is a biochemical process of oxidizing ammonium (NH4+) into dinitrogen gas (N2) using nitrite as an electron acceptor. It occurs in the anammoxosome, a membrane bound compartment inside the cytoplasm, of anammox bacteria (e.g., Planctomycetes).

Modules complete in this genome
  Dissimilatory nitrate reduction, nitrate => ammonia (M00530)

Related pathways
  Arginine biosynthesis; Alanine, aspartate and glutamate metabolism; Cyanoamino acid metabolism; Glyoxylate and dicarboxylate metabolism; Methane metabolism; Other carbon fixation pathways
